Clusters of the STRING functional association network
Organism: Gallus gallus

Postsynaptic intermediate filament cytoskeleton, and Synapsin, ATP binding domain: NEFM, NEFH, GAN, NR2E1, NEFL, SYN2, ENSGALP00000070662, INA
Mixed, incl. Filopodium membrane, and MARCKS family: TAGLN3, NHLH1, GAP43, MARCKS, ANKRD34C, STMN2, PALM, SYNGR3, ENSGALP00000072736, BASP1
Filopodium membrane, and MARCKS family: GAP43, MARCKS, PALM, ENSGALP00000072736, BASP1
Mixed, incl. Positive regulation of microtubule depolymerization, and Helix-loop-helix protein TAL-like: TAGLN3, NHLH1, ANKRD34C, STMN2, SYNGR3
Mixed, incl. JAKMIP CC3 domain, and Carbonic anhydrase, alpha-class, conserved site: CA15L, BG8, PDE7A, JAKMIP3, CA8
Mixed, incl. Transport of gamma-carboxylated protein precursors from the endoplasmic reticulum to the Golgi apparatus, and Phagocytic cup: AXL, MAMDC2, PROS1, FAM163A, PLEKHG1, GAS6, SLC6A1, STK32A, RBM12, ARHGAP25, RBFOX3, MEGF10, MERTK, ELMO3, TMEM106C, GULP1, TAFA1, C1QTNF4
Mixed, incl. FAM163 family, and Peptide cross-linking via chondroitin 4-sulfate glycosaminoglycan: MAMDC2, FAM163A, PLEKHG1, STK32A, ARHGAP25, TAFA1, C1QTNF4
Mixed, incl. Transport of gamma-carboxylated protein precursors from the endoplasmic reticulum to the Golgi apparatus, and EMI domain: AXL, PROS1, GAS6, MEGF10, MERTK, ELMO3, GULP1
Mixed, incl. Pseudouridine synthase activity, and MmgE/PrpD N-terminal domain: PUS3, PUSL1, PUS1, MTG1, F1NG21_CHICK, TRUB2, RPUSD1, IRG1L, PUS10, PUS7, GTPBP10, PUS7L, TARBP1, METTL15P1, GTPBP8, ACOD1, ERGIC3, RBFA, NOA1, TRMU, MTO1, RPUSD2, ERAL1, GTPBP3, ERGIC2, RPUSD4, PLBD2, ENSGALP00000068519, MALSU1
Mixed, incl. Ephrin receptor signaling pathway, and Netrin-activated signaling pathway: NTNG2, DRAXIN, EPHB2, EPHA8, EPHA4, NTN4L, EPHB1, FLRT3, FLRT2, NTN4, EPHA5, EPHA1, EPHB6, EPHA3, EPHA7, DSCAM, UNC5A, UNC5B, UNC5C, NTN1, EPHB3, ADGRL3, NTNG1, SLIT2, EFNA2, EPHA10, GPC1, EFNB1, RGMA, ZIC2, UNC5D, ROBO4, SRGAP1, ADGRL2, EPHA2, EFNA5, EFNB2, TENM3, ENSGALP00000068079, VASN, ROBO1, SLIT3, NEO1, LRRC4C, NTN3, RGMB, ROBO2, TENM2
Mixed, incl. Netrin-activated signaling pathway, and Laminin N-terminal domain (domain VI): NTNG2, DRAXIN, NTN4L, FLRT3, FLRT2, NTN4, DSCAM, UNC5A, UNC5B, UNC5C, NTN1, ADGRL3, NTNG1, SLIT2, GPC1, RGMA, UNC5D, ROBO4, SRGAP1, ADGRL2, VASN, ROBO1, SLIT3, NEO1, LRRC4C, NTN3, RGMB, ROBO2, TENM2
Mixed, incl. Netrin-activated signaling pathway, and Laminin, N-terminal: NTNG2, DRAXIN, NTN4L, FLRT3, FLRT2, NTN4, DSCAM, UNC5A, UNC5B, UNC5C, NTN1, ADGRL3, NTNG1, RGMA, UNC5D, ADGRL2, VASN, NEO1, LRRC4C, NTN3, RGMB, TENM2
Mixed, incl. Laminin, N-terminal, and Repulsive guidance molecule (RGM) N-terminus: DRAXIN, NTN4L, NTN4, DSCAM, UNC5A, UNC5B, NTN1, RGMA, NEO1, NTN3, RGMB
Netrin-1 signaling, and Laminin, N-terminal: DRAXIN, NTN4L, NTN4, DSCAM, UNC5A, NTN3
Mixed, incl. Pseudouridine synthase activity, and SpoU rRNA Methylase family: PUS3, PUSL1, PUS1, MTG1, F1NG21_CHICK, TRUB2, RPUSD1, PUS10, PUS7, GTPBP10, PUS7L, TARBP1, METTL15P1, GTPBP8, RBFA, NOA1, RPUSD2, ERAL1, RPUSD4, PLBD2, MALSU1
Repulsive guidance molecule (RGM) N-terminus, and Anterior/posterior axon guidance: UNC5B, NTN1, RGMA, NEO1, RGMB
Mixed, incl. Latrophilin Cytoplasmic C-terminal region, and UPA domain: NTNG2, FLRT3, FLRT2, UNC5C, ADGRL3, NTNG1, UNC5D, ADGRL2, VASN, LRRC4C, TENM2
Latrophilin Cytoplasmic C-terminal region, and UPA domain: FLRT2, UNC5C, ADGRL3, UNC5D, ADGRL2
Pseudouridine synthase activity, and SpoU rRNA Methylase family: PUS3, MTG1, F1NG21_CHICK, TRUB2, RPUSD1, PUS10, PUS7, GTPBP10, PUS7L, TARBP1, GTPBP8, NOA1, RPUSD2, ERAL1, RPUSD4, MALSU1
Mixed, incl. Roundabout signaling pathway, and Positive regulation of skeletal muscle cell proliferation: SLIT2, GPC1, ROBO4, SRGAP1, ROBO1, SLIT3, ROBO2
Mixed, incl. Negative regulation of ribosome biogenesis, and RNA 2-O ribose methyltransferase substrate binding: MTG1, F1NG21_CHICK, RPUSD1, GTPBP8, MALSU1
Ephrin receptor signaling pathway: EPHB2, EPHA8, EPHA4, EPHB1, EPHA5, EPHA1, EPHB6, EPHA3, EPHA7, EFNA2, EPHA10, EFNB1, EPHA2, EFNA5, EFNB2, ENSGALP00000068079
Ephrin receptor signaling pathway: EPHB2, EPHA4, EPHB1, EPHA5, EPHA1, EPHA3, EFNA2, EFNB1, EPHA2, EFNA5, EFNB2
Fasciculation of sensory neuron axon, and Ephrin: EPHB2, EPHA4, EPHA3, EFNB1, EFNA5
Ephrin, and Notochord formation: EPHB1, EPHA1, EFNA2, EPHA2, EFNB2
Semaphorin-plexin signaling pathway: PLXNA2, SEMA7A, SEMA6A, PLXNA4, SEMA4D, RND3, SEMA3A, SEMA3F, NRP2, RND1, SEMA3E, SEMA3B, NRP1, SEMA3C, SEMA4C, PLXNB3, PLXNB2, PLXND1, PLXNA1, PLXNC1
Semaphorin receptor activity, and Neuropilin binding: PLXNA2, SEMA7A, SEMA6A, PLXNA4, SEMA3A, SEMA3F, NRP2, SEMA3E, SEMA3B, NRP1, PLXND1, PLXNA1, PLXNC1
Semaphorin receptor activity, and Fasciculation of motor neuron axon: PLXNA2, SEMA3A, SEMA3F, NRP2, SEMA3B, NRP1, PLXNA1
Mixed, incl. Sema4D mediated inhibition of cell attachment and migration, and Regulation of inhibitory synapse assembly: SEMA4D, RND3, RND1, SEMA4C, PLXNB3, PLXNB2
Mixed, incl. Regulation of cardiac muscle cell apoptotic process, and B-Box C-terminal domain: FNDC1, ARHGEF10, TRIM67, ENSGALP00000065325, ROBO3
Regulation of establishment of planar polarity, and Insulin-like growth factor-binding protein, IGFBP: SEMA3DL, SEMA3G, FSTL1, CRIM1, ENSGALP00000066589, PKHD1, ENSGALP00000069823, ENSGALP00000071132, ENSGALP00000072166, ENSGALP00000074194
IPT/TIG domain, and Parallel beta-helix repeats: ENSGALP00000066589, PKHD1, ENSGALP00000071132, ENSGALP00000072166, ENSGALP00000074194
Mixed, incl. Selenoprotein P, N terminal region, and Myelin P0 protein-related: VSIG1, F1N9T1_CHICK, IGDCC3, GDPD2, SEMA6B
Mixed, incl. Integral component of postsynaptic specialization membrane, and Cell-cell adhesion mediator activity: CNTN2, LRRTM2, PAIP2B, CNTNAP1, DRP2, FREM1, CNTN3, CNTN6, SLITRK2, CNTNAP4, CLSTN3, FAM151B, NCAM2, LRRTM1, IL1RAPL1, SLITRK1, CNTN5, FRAS1, PRNP, LOC100858919, NLGN3, TROJANZ, PTPRG, SPRN, LRFN3, NLGN1, CBLN1, LOC431324, GLDN, FREM2, PTPRD, NRXN1, RNLS, SLITRK3, PTPRK, NCAM1, PTPRS, CNTNAP2, NRXN3, NRCAM, NLGN2, MDGA1, NFASC, ENSGALP00000068241, ENSGALP00000068936, NLGN4Y, C1QL4, CNTN4, LOC100858953
Mixed, incl. Integral component of postsynaptic specialization membrane, and Cell-cell adhesion mediator activity: CNTN2, LRRTM2, CNTNAP1, DRP2, FREM1, CNTN3, CNTN6, SLITRK2, CNTNAP4, CLSTN3, LRRTM1, IL1RAPL1, SLITRK1, CNTN5, FRAS1, LOC100858919, NLGN3, TROJANZ, PTPRG, LRFN3, NLGN1, CBLN1, GLDN, FREM2, PTPRD, NRXN1, RNLS, SLITRK3, PTPRK, PTPRS, CNTNAP2, NRXN3, NRCAM, NLGN2, MDGA1, NFASC, ENSGALP00000068241, ENSGALP00000068936, NLGN4Y, C1QL4, CNTN4, LOC100858953
Mixed, incl. Regulation of presynapse assembly, and Neuron cell-cell adhesion: CNTN2, LRRTM2, CNTNAP1, DRP2, CNTN3, CNTN6, SLITRK2, CNTNAP4, CLSTN3, LRRTM1, IL1RAPL1, SLITRK1, CNTN5, NLGN3, PTPRG, NLGN1, CBLN1, GLDN, PTPRD, NRXN1, SLITRK3, PTPRS, CNTNAP2, NRXN3, NRCAM, NLGN2, MDGA1, NFASC, ENSGALP00000068241, NLGN4Y, C1QL4, CNTN4
Postsynaptic membrane assembly, and Regulation of presynapse assembly: LRRTM2, SLITRK2, CLSTN3, LRRTM1, IL1RAPL1, SLITRK1, NLGN3, NLGN1, PTPRD, NRXN1, SLITRK3, PTPRS, NRXN3, NLGN2, MDGA1, NLGN4Y
Presynaptic membrane assembly, and Regulation of postsynaptic density assembly: LRRTM2, CLSTN3, LRRTM1, NLGN3, NLGN1, NRXN1, NRXN3, NLGN2, MDGA1, NLGN4Y
Neuroligin, and Alternative promoter usage: NLGN3, NLGN1, NRXN1, NRXN3, NLGN4Y
Receptor-type tyrosine-protein phosphatases: SLITRK2, IL1RAPL1, SLITRK1, PTPRD, SLITRK3, PTPRS
